16S rRNA modification in Niveispirillum cyanobacteriorum TH16

Genome GCF_002868735.1 (Alphaproteobacteria); 12 of 16 orthologous groups present.

- RsmA, 16S rRNA A1518 and A1519 N6-dimethyltransferase RsmA/KsgA/DIM1 (COG0030; EC 2.1.1.182): C0V82_RS04365 (WP_102111271.1, 280 aa)
  adenosine(1518)/adenosine(1519) in 16S rRNA + 4 S-adenosyl-L-methionine = N(6)-dimethyladenosine(1518)/N(6)-dimethyladenosine(1519) in 16S rRNA + 4 S-adenosyl-L-homocysteine + 4 H(+)
- RsmB, 16S rRNA C967 or C1407 C5-methylase, RsmB/RsmF family (COG0144; EC 2.1.1.176): C0V82_RS02465 (WP_102110980.1, 458 aa), C0V82_RS15385 (WP_102113045.1, 440 aa)
  cytidine(967) in 16S rRNA + S-adenosyl-L-methionine = 5-methylcytidine(967) in 16S rRNA + S-adenosyl-L-homocysteine + H(+)
- RsmC, 16S rRNA G1207 or 23S rRNA G1835 methylase RsmC/RlmG (COG2813; EC 2.1.1.172;EC 2.1.1.174): C0V82_RS06485 (WP_158659772.1, 337 aa)
  guanosine(1207) in 16S rRNA + S-adenosyl-L-methionine = N(2)-methylguanosine(1207) in 16S rRNA + S-adenosyl-L-homocysteine + H(+); guanosine(1835) in 23S rRNA + S-adenosyl-L-methionine = N(2)-methylguanosine(1835) in 23S rRNA + S-adenosyl-L-homocysteine + H(+)
- RsmD, 16S rRNA G966 N2-methylase RsmD (COG0742; EC 2.1.1.171): C0V82_RS06615 (WP_102113290.1, 188 aa)
  guanosine(966) in 16S rRNA + S-adenosyl-L-methionine = N(2)-methylguanosine(966) in 16S rRNA + S-adenosyl-L-homocysteine + H(+)
- RsmE, 16S rRNA U1498 N3-methylase RsmE (COG1385; EC 2.1.1.193): C0V82_RS00115 (WP_102110598.1, 260 aa)
  uridine(1498) in 16S rRNA + S-adenosyl-L-methionine = N(3)-methyluridine(1498) in 16S rRNA + S-adenosyl-L-homocysteine + H(+)
- RsmG, 16S rRNA G527 N7-methylase RsmG (COG0357; EC 2.1.1.170): C0V82_RS11940 (WP_102113397.1, 201 aa)
  guanosine(527) in 16S rRNA + S-adenosyl-L-methionine = N(7)-methylguanosine(527) in 16S rRNA + S-adenosyl-L-homocysteine
- RmsH, 16S rRNA C1402 N4-methylase RsmH (COG0275; EC 2.1.1.199): C0V82_RS07470 (WP_102111789.1, 321 aa)
  cytidine(1402) in 16S rRNA + S-adenosyl-L-methionine = N(4)-methylcytidine(1402) in 16S rRNA + S-adenosyl-L-homocysteine + H(+)
- RsmI, 16S rRNA C1402 (ribose-2'-O) methylase RsmI (COG0313; EC 2.1.1.198): C0V82_RS15395 (WP_102113458.1, 319 aa)
  cytidine(1402) in 16S rRNA + S-adenosyl-L-methionine = 2'-O-methylcytidine(1402) in 16S rRNA + S-adenosyl-L-homocysteine + H(+)
- RimM, 16S rRNA maturation factor RimM (COG0806): C0V82_RS10420 (WP_102112285.1, 210 aa)
- RsuA, 16S rRNA U516 or 23S rRNA U2605 pseudouridylate synthase RsuA (COG1187; EC 5.4.99.19): C0V82_RS00255 (WP_102110620.1, 204 aa), C0V82_RS06530 (WP_102111633.1, 233 aa), C0V82_RS06620 (WP_102111647.1, 441 aa)
  uridine(516) in 16S rRNA = pseudouridine(516) in 16S rRNA
- YbeY, 16S rRNA maturation RNase YbeY (COG0319): C0V82_RS08650 (WP_102111985.1, 219 aa)
- RlmE, 16S rRNA U1369 methylase RlmE/FtsJ (COG0293): C0V82_RS07165 (WP_102111734.1, 241 aa)
Not found in this genome: IMP4 (COG2136), Nop10 (COG2260), Tsr3 (COG2042), GAR1 (COG3277)
